Target: Frmd4b
Organism: Mus musculus (translated from human by orthology)
Evidence: text mining, prediction, high-throughput screens or automatic expansion of pathway diagrams; not curated as such by hand
Identifier: Q920B0
Protein name: FERM domain-containing protein 4B

Text-mined or predicted regulation:
1. Ar (Androgen receptor) regulates transcription of Frmd4b [HTRIdb, ReMap, DoRothEA confidence D; PMID 20610535]
2. Transcription factors without a cited paper, each regulates transcription of Frmd4b: Arnt, Batf, Bcl11a, Cbx2, Cdx2, Cebpb, Cebpg, Clock, Creb1, Crem, Ebf1, Elf3, Eomes, Erg, Esr1, Esrra, Ets1, Fosl2, Foxa2, Foxm1, Foxp1, Gabpa, Gata4, Gata6, Grhl2, Gtf2b, Hnf1b, Hoxa9, Hoxb13, Irf1, Irf4, Jun, Junb, Klf3, Klf4, Klf6, Klf9, Kmt2a, Mafb, Meis1, Nanog, Nr1h2, Nr4a1, Onecut1, Otx2, Pax8, Pcgf2, Pou4f2, Pou5f1, Rela, Runx1, Runx3, Smad1, Smad3, Snai2, Sox2, Stat5b, Tbx21, Tcf12, Tcf7, Tead4, Terf1, Tfap4, Tp63, Yy1, Zfp217, Zfp273, Zfp457, Zfp58, Zfp595, Zfp708, Zfp738, Zfp85, Znf728, Znf750 [ReMap, DoRothEA confidence D]; Cebpa, Ctcf, Fos, Foxa1, Gata2, Gata3, Mitf, Spi1, Tal1, Tfap2c [PAZAR, ReMap, DoRothEA confidence B]; Egr1, Prdm14 [PAZAR, DoRothEA confidence D]; Hnf4a, Stat1 [JASPAR, PAZAR, ReMap, DoRothEA confidence B]; Jund, Myb, Six2 [JASPAR, ReMap, DoRothEA confidence C]; Maf [ARACNe-GTEx, HOCOMOCO, ReMap, DoRothEA confidence B]; Nfic [ARACNe-GTEx, ReMap, DoRothEA confidence C]